Cell cycle organisation > mitosis and meiosis > sister chromatid separation > meiosis II spindle orientation > regulatory protein (PS1)
Schrenkiella parvula, MapMan bin assignment (PLAZA 5.0)

Identifier: 13.3.4.6.2
Parent bin: Cell cycle organisation > mitosis and meiosis > sister chromatid separation > meiosis II spindle orientation

Genes assigned to this bin (1):
- Sp1g29580
